Pathway: Thiamine metabolism - Carnobacterium antarcticum
KEGG pathway carc00730
Organism: Carnobacterium antarcticum (Prokaryotes > Bacteria > Bacilli > Carnobacterium)
Derived from the reference map by orthology, which does not show that the pathway is active here.
Class: Metabolism > Metabolism of cofactors and vitamins

## Thiamine salvage pathway, HMP/HET => TMP (module M00899, complete in this genome)
1) 5-(2-Hydroxyethyl)-4-methylthiazole => 4-Methyl-5-(2-phosphooxyethyl)thiazole. ATP + 5-(2-Hydroxyethyl)-4-methylthiazole <=> ADP + 4-Methyl-5-(2-phosphooxyethyl)thiazole (R04448, EC 2.7.1.50). Catalysed by hydroxyethylthiazole kinase: NY10_1932.
2) New starting compound: 4-Amino-5-hydroxymethyl-2-methylpyrimidine => 4-Amino-2-methyl-5-(phosphooxymethyl)pyrimidine. ATP + 4-Amino-5-hydroxymethyl-2-methylpyrimidine <=> ADP + 4-Amino-2-methyl-5-(phosphooxymethyl)pyrimidine (R03471, EC 2.7.1.49). Catalysed by hydroxymethylpyrimidine/phosphomethylpyrimidine kinase: NY10_1933.
3) 4-Amino-2-methyl-5-(phosphooxymethyl)pyrimidine => 4-Amino-5-hydroxymethyl-2-methylpyrimidine diphosphate. ATP + 4-Amino-2-methyl-5-(phosphooxymethyl)pyrimidine <=> ADP + 4-Amino-5-hydroxymethyl-2-methylpyrimidine diphosphate (R04509, EC 2.7.4.7). Catalysed by hydroxymethylpyrimidine/phosphomethylpyrimidine kinase: NY10_1933.
4) 4-Amino-5-hydroxymethyl-2-methylpyrimidine diphosphate + 4-Methyl-5-(2-phosphooxyethyl)thiazole => Thiamin monophosphate. 4-Amino-5-hydroxymethyl-2-methylpyrimidine diphosphate + 4-Methyl-5-(2-phosphooxyethyl)thiazole <=> Diphosphate + Thiamin monophosphate (R03223, EC 2.5.1.3). Catalysed by thiamine-phosphate pyrophosphorylase: NY10_1934.

## Further reactions
* Adenylyl-[sulfur-carrier protein] => Thiocarboxy-[sulfur-carrier protein]. [Enzyme]-S-sulfanylcysteine + Adenylyl-[sulfur-carrier protein] + Reduced acceptor <=> AMP + Thiocarboxy-[sulfur-carrier protein] + [Enzyme]-cysteine + Acceptor (R07461, EC 2.8.1.4). Catalysed by tRNA uracil 4-sulfurtransferase: NY10_200.
* 4-Amino-5-hydroxymethyl-2-methylpyrimidine diphosphate + 2-(2-Carboxy-4-methylthiazol-5-yl)ethyl phosphate => Thiamin monophosphate. 4-Amino-5-hydroxymethyl-2-methylpyrimidine diphosphate + 2-(2-Carboxy-4-methylthiazol-5-yl)ethyl phosphate <=> Thiamin monophosphate + Diphosphate + CO2 (R10712, EC 2.5.1.3). Catalysed by thiamine-phosphate pyrophosphorylase: NY10_1934.
* Thiamin monophosphate => Thiamine. Thiamin monophosphate + H2O <=> Thiamine + Orthophosphate (R02135, EC 3.1.3.100). Catalysed by ribosome biogenesis GTPase / thiamine phosphate phosphatase: NY10_326.
* Thiamine => Thiamin diphosphate. ATP + Thiamine <=> AMP + Thiamin diphosphate (R00619, EC 2.7.6.2). Catalysed by thiamine pyrophosphokinase: NY10_328.
* Thiamin diphosphate => Thiamin monophosphate. Thiamin diphosphate + H2O <=> Thiamin monophosphate + Orthophosphate (R00615, EC 3.6.1.-). Catalysed by ribosome biogenesis GTPase / thiamine phosphate phosphatase: NY10_326.
* Thiamin diphosphate => Thiamin triphosphate. Thiamin diphosphate + ADP <=> Thiamin triphosphate + AMP (R11319, EC 2.7.4.3). Catalysed by adenylate kinase: NY10_1652.
* [Enzyme]-cysteine + L-Cysteine => [Enzyme]-S-sulfanylcysteine. [Enzyme]-cysteine + L-Cysteine <=> [Enzyme]-S-sulfanylcysteine + L-Alanine (R07460, EC 2.8.1.7). Catalysed by cysteine desulfurase: NY10_199, NY10_236.

## Modules complete in this genome
* Thiamine salvage pathway, HMP/HET => TMP (M00899)
